Organism: Sphingomonas jeddahensis. Proteins placed by automatic annotation (unreviewed entries).

Member: 7-carboxy-7-deazaguanine synthase (EC 4.3.99.3). Genes: queE (SPHI_15200, A0A1V2EUE6)
  6-carboxy-5,6,7,8-tetrahydropterin + H(+) = 7-carboxy-7-carbaguanine + NH4(+) [RHEA:27974]
Member: 7-cyano-7-deazaguanine synthase (EC 6.3.4.20). Genes: queC (SPHI_15190, A0A1V2EUM8)
  7-carboxy-7-carbaguanine + NH4(+) + 2 ATP = 7-cyano-7-carbaguanine + 2 AMP + 2 diphosphate + 2 H(+) [RHEA:27982]

Pathway: 7-cyano-7-deazaguanine biosynthesis (purine metabolism) in Sphingomonas jeddahensis.
